# Amino sugar and nucleotide sugar metabolism - Geosporobacter ferrireducens
KEGG pathway gfe00520
Organism: Geosporobacter ferrireducens (Prokaryotes > Bacteria > Clostridia > Geosporobacter)
The steps and any description are KEGG's general ones. This genome's genes are matched to them by orthology.
Class: Metabolism > Carbohydrate metabolism

UDP-MurNAc biosynthesis, Fru-6P => UDP-MurNAc (module M00995, complete in this genome):
1. D-Fructose 6-phosphate => D-Glucosamine 6-phosphate. L-Glutamine + D-Fructose 6-phosphate <=> L-Glutamate + D-Glucosamine 6-phosphate (R00768, EC 2.6.1.16). Catalysed by glutamine---fructose-6-phosphate transaminase (isomerizing): Gferi_18885.
2. D-Glucosamine 6-phosphate <=> alpha-D-Glucosamine 1-phosphate. alpha-D-Glucosamine 1-phosphate <=> D-Glucosamine 6-phosphate (R02060, EC 5.4.2.10). Catalysed by phosphoglucosamine mutase: Gferi_18880.
3. alpha-D-Glucosamine 1-phosphate => N-Acetyl-alpha-D-glucosamine 1-phosphate. Acetyl-CoA + alpha-D-Glucosamine 1-phosphate <=> CoA + N-Acetyl-alpha-D-glucosamine 1-phosphate (R05332, EC 2.3.1.157). Catalysed by bifunctional UDP-N-acetylglucosamine pyrophosphorylase / glucosamine-1-phosphate N-acetyltransferase: Gferi_16720.
4. N-Acetyl-alpha-D-glucosamine 1-phosphate => UDP-N-acetyl-alpha-D-glucosamine. UTP + N-Acetyl-alpha-D-glucosamine 1-phosphate <=> Diphosphate + UDP-N-acetyl-alpha-D-glucosamine (R00416, EC 2.7.7.23). Catalysed by bifunctional UDP-N-acetylglucosamine pyrophosphorylase / glucosamine-1-phosphate N-acetyltransferase: Gferi_16720.
5. UDP-N-acetyl-alpha-D-glucosamine => UDP-N-acetyl-3-(1-carboxyvinyl)-D-glucosamine. Phosphoenolpyruvate + UDP-N-acetyl-alpha-D-glucosamine <=> UDP-N-acetyl-3-(1-carboxyvinyl)-D-glucosamine + Orthophosphate (R00660, EC 2.5.1.7). Catalysed by UDP-N-acetylglucosamine 1-carboxyvinyltransferase: Gferi_01945, Gferi_10975, Gferi_13790.
6. UDP-N-acetyl-3-(1-carboxyvinyl)-D-glucosamine => UDP-N-acetylmuramate. UDP-N-acetylmuramate + NAD+ <=> UDP-N-acetyl-3-(1-carboxyvinyl)-D-glucosamine + NADH + H+ (R03191, EC 1.3.1.98). Catalysed by UDP-N-acetylmuramate dehydrogenase: Gferi_20880. Alternatively: UDP-N-acetylmuramate + NADP+ <=> UDP-N-acetyl-3-(1-carboxyvinyl)-D-glucosamine + NADPH + H+ (R03192, EC 1.3.1.98). Catalysed by UDP-N-acetylmuramate dehydrogenase: Gferi_20880.

UDP-Glc biosynthesis, Glc => UDP-Glc (module M00549, complete in this genome):
1. alpha-D-Glucose => alpha-D-Glucose 6-phosphate. ATP + alpha-D-Glucose <=> ADP + alpha-D-Glucose 6-phosphate (R01786, EC 2.7.1.2). Catalysed by glucokinase: Gferi_06700, Gferi_14215, Gferi_23060.
2. alpha-D-Glucose 6-phosphate <=> D-Glucose 1-phosphate. D-Glucose 1-phosphate <=> alpha-D-Glucose 6-phosphate (R00959, EC 5.4.2.2). Catalysed by phosphoglucomutase: Gferi_10925; phosphomannomutase / phosphoglucomutase: Gferi_25635.
3. D-Glucose 1-phosphate <=> UDP-glucose. UTP + D-Glucose 1-phosphate <=> Diphosphate + UDP-glucose (R00289, EC 2.7.7.9). Catalysed by UTP--glucose-1-phosphate uridylyltransferase: Gferi_02660, Gferi_11290, Gferi_19550, Gferi_27015.

GDP-Man biosynthesis, Fru-6P => GDP-Man (module M01000, complete in this genome):
1. D-Fructose 6-phosphate <=> D-Mannose 6-phosphate. D-Mannose 6-phosphate <=> D-Fructose 6-phosphate (R00772, EC 5.3.1.8). Catalysed by mannose-6-phosphate isomerase: Gferi_12750.
2. D-Mannose 6-phosphate <=> D-Mannose 1-phosphate (R01818, EC 5.4.2.8). Catalysed by phosphomannomutase / phosphoglucomutase: Gferi_25635; mannose-1-phosphate guanylyltransferase / phosphomannomutase: Gferi_10085.
3. D-Mannose 1-phosphate <=> GDP-mannose. GTP + D-Mannose 1-phosphate <=> Diphosphate + GDP-mannose (R00885, EC 2.7.7.13). Catalysed by mannose-1-phosphate guanylyltransferase / phosphomannomutase: Gferi_10085.

UDP-Gal biosynthesis, Gal => UDP-Gal (module M00554, complete in this genome):
1. alpha-D-Galactose => alpha-D-Galactose 1-phosphate. ATP + alpha-D-Galactose <=> ADP + alpha-D-Galactose 1-phosphate (R01092, EC 2.7.1.6). Catalysed by galactokinase: Gferi_19825.
2. alpha-D-Galactose 1-phosphate <=> UDP-alpha-D-galactose. UDP-glucose + alpha-D-Galactose 1-phosphate <=> D-Glucose 1-phosphate + UDP-alpha-D-galactose (R00955, EC 2.7.7.12). Catalysed by UDPglucose--hexose-1-phosphate uridylyltransferase: Gferi_19835.

UDP-GlcA/GalA biosynthesis, UDP-Glc => UDP-GlcA => UDP-GalA (module M00999, complete in this genome):
1. UDP-glucose => UDP-glucuronate. UDP-glucose + H2O + 2 NAD+ <=> UDP-glucuronate + 2 NADH + 2 H+ (R00286, EC 1.1.1.22). Catalysed by UDPglucose 6-dehydrogenase: Gferi_02665, Gferi_11305, Gferi_19545.
2. UDP-glucuronate <=> UDP-D-galacturonate (R01385, EC 5.1.3.6). Catalysed by UDP-glucuronate 4-epimerase: Gferi_19540.

UDP-Galf biosynthesis, UDP-Glc => UDP-Galf (module M01004, complete in this genome):
1. UDP-glucose <=> UDP-alpha-D-galactose (R00291, EC 5.1.3.2). Catalysed by UDP-glucose 4-epimerase: Gferi_10930, Gferi_13940, Gferi_19830.
2. UDP-alpha-D-galactose <=> UDP-alpha-D-galactofuranose (R00505, EC 5.4.99.9). Catalysed by UDP-galactopyranose mutase: Gferi_27005.

Further reactions:
* D-Glucosamine 6-phosphate => D-Fructose 6-phosphate. D-Glucosamine 6-phosphate + H2O <=> D-Fructose 6-phosphate + Ammonia (R00765, EC 3.5.99.6). Catalysed by glucosamine-6-phosphate deaminase: Gferi_12390, Gferi_12595, Gferi_15540, Gferi_25515.
* UDP-N-acetyl-alpha-D-glucosamine <=> UDP-N-acetyl-D-mannosamine (R00420, EC 5.1.3.14). Catalysed by UDP-N-acetylglucosamine 2-epimerase (non-hydrolysing): Gferi_11080.
* N-Acetyl-D-glucosamine 6-phosphate => D-Glucosamine 6-phosphate. N-Acetyl-D-glucosamine 6-phosphate + H2O <=> D-Glucosamine 6-phosphate + Acetate (R02059, EC 3.5.1.25). Catalysed by N-acetylglucosamine-6-phosphate deacetylase: Gferi_07175, Gferi_12395, Gferi_15525.
* N-Acetyl-D-glucosamine => N-Acetyl-D-glucosamine 6-phosphate. Protein N(pi)-phospho-L-histidine + N-Acetyl-D-glucosamine <=> Protein histidine + N-Acetyl-D-glucosamine 6-phosphate (R05199, EC 2.7.1.193). Catalysed by sugar PTS system EIIA component: Gferi_15535; N-acetylglucosamine PTS system EIICBA or EIICB component: Gferi_15520.
* Chitobiose => N-Acetyl-D-glucosamine. Chitobiose + H2O <=> 2 N-Acetyl-D-glucosamine (R00022, EC 3.2.1.52). Catalysed by beta-N-acetylhexosaminidase: Gferi_08855.
* N-Acetylmuramic acid 6-phosphate <=> N-Acetyl-D-glucosamine 6-phosphate. (R)-Lactate + N-Acetyl-D-glucosamine 6-phosphate <=> N-Acetylmuramic acid 6-phosphate + H2O (R08555, EC 4.2.1.126). Catalysed by N-acetylmuramic acid 6-phosphate etherase: Gferi_15510, Gferi_24620.
* N-Acetylmuramate => N-Acetylmuramic acid 6-phosphate. N-Acetylmuramate + Protein N(pi)-phospho-L-histidine <=> N-Acetylmuramic acid 6-phosphate + Protein histidine (R08559, EC 2.7.1.192). Catalysed by sugar PTS system EIIA component: Gferi_15535.
* alpha-D-Glucose 6-phosphate <=> beta-D-Fructose 6-phosphate (R02740, EC 5.3.1.9). Catalysed by glucose-6-phosphate isomerase: Gferi_23065; glucose-6-phosphate isomerase, archaeal: Gferi_19115, Gferi_19120.
* alpha-D-Glucose 6-phosphate <=> D-Fructose 6-phosphate (R13199, EC 5.3.1.9). Catalysed by glucose-6-phosphate isomerase: Gferi_23065; glucose-6-phosphate isomerase, archaeal: Gferi_19115, Gferi_19120.
* D-Glucose 1-phosphate <=> ADP-glucose. ATP + D-Glucose 1-phosphate <=> Diphosphate + ADP-glucose (R00948, EC 2.7.7.27). Catalysed by glucose-1-phosphate adenylyltransferase: Gferi_20640, Gferi_20645.
* D-Glucose 1-phosphate <=> CDP-glucose. CTP + D-Glucose 1-phosphate <=> Diphosphate + CDP-glucose (R00956, EC 2.7.7.33). Catalysed by glucose-1-phosphate cytidylyltransferase: Gferi_26800.
* D-Glucose 1-phosphate => dTDP-glucose. dTTP + D-Glucose 1-phosphate <=> Diphosphate + dTDP-glucose (R02328, EC 2.7.7.24). Catalysed by glucose-1-phosphate thymidylyltransferase: Gferi_06910, Gferi_10730.
* UDP-L-arabinose <=> UDP-L-arabinofuranose (R09009, EC 5.4.99.9). Catalysed by UDP-galactopyranose mutase: Gferi_27005.
* D-Mannose => D-Mannose 6-phosphate. Protein N(pi)-phospho-L-histidine + D-Mannose <=> Protein histidine + D-Mannose 6-phosphate (R02630, EC 2.7.1.191). Catalysed by mannose PTS system EIIC component: Gferi_19100; mannose PTS system EIID component: Gferi_12410.
* D-Fructose => D-Fructose 6-phosphate. ATP + D-Fructose <=> ADP + D-Fructose 6-phosphate (R00760, EC 2.7.1.4). Catalysed by fructokinase: Gferi_14220.
* D-Glucose => alpha-D-Glucose 6-phosphate. Protein N(pi)-phospho-L-histidine + D-Glucose <=> Protein histidine + alpha-D-Glucose 6-phosphate (R02738, EC 2.7.1.199). Catalysed by sugar PTS system EIIA component: Gferi_15535; glucose PTS system EIICBA or EIICB component: Gferi_25000, Gferi_25005.
* N-Acetyl-D-galactosamine => N-Acetyl-D-galactosamine 6-phosphate. N-Acetyl-D-galactosamine + Protein N(pi)-phospho-L-histidine <=> N-Acetyl-D-galactosamine 6-phosphate + Protein histidine (R08366, EC 2.7.1.-). Catalysed by N-acetylgalactosamine PTS system EIIA component: Gferi_12400, Gferi_19090.
* D-Galactosamine => D-Galactosamine 6-phosphate. D-Galactosamine + Protein N(pi)-phospho-L-histidine <=> D-Galactosamine 6-phosphate + Protein histidine (R08367, EC 2.7.1.-). Catalysed by N-acetylgalactosamine PTS system EIIA component: Gferi_12400, Gferi_19090.

Compounds on the reference map, across all species:
UDP-glucose; D-Glucose; UDP-N-acetyl-alpha-D-glucosamine; UDP-alpha-D-galactose; D-Fructose 6-phosphate; D-Fructose; GDP-mannose; D-Glucose 1-phosphate; CMP-N-acetylneuraminate; N-Acetyl-D-glucosamine; D-Mannose; UDP-glucuronate; D-Xylose; UDP-D-xylose; D-Glucuronate; UDP-N-acetyl-D-galactosamine; D-Arabinose; L-Arabinose; alpha-D-Glucose; N-Acetylneuraminate; D-Mannose 6-phosphate; GDP-L-fucose; D-Glucosamine; D-Galacturonate; D-Glucosamine 6-phosphate; N-Acetyl-D-glucosamine 6-phosphate; GDP-glucose; alpha-D-Galactose 1-phosphate; Chitin; ADP-glucose; CDP-glucose; UDP-D-galacturonate; D-Mannose 1-phosphate; N-Acetyl-D-mannosamine; alpha-D-Glucose 6-phosphate; Pectin; Chitosan; UDP-L-arabinose; GDP-D-mannuronate; alpha-D-Galactose; Ferricytochrome b5; Ferrocytochrome b5; L-Fucose; UDP-N-acetylmuramate; N-Acetyl-D-galactosamine; UDP-N-acetyl-D-mannosamine; CDP-4-dehydro-6-deoxy-D-glucose; GDP-4-dehydro-6-deoxy-D-mannose; UDP-apiose; Chitobiose; CDP-abequose; UDP-L-rhamnose; GDP-L-galactose; 1,4-beta-D-Xylan; Arabinan; N-Acetylmuramate; GDP-6-deoxy-D-talose; L-Fucose 1-phosphate; GDP-6-deoxy-D-mannose; N-Glycoloyl-neuraminate; CDP-3,6-dideoxy-D-glucose; CDP-3,6-dideoxy-D-mannose; CMP-N-glycoloylneuraminate; UDP-alpha-D-galactofuranose; beta-L-Arabinose 1-phosphate; 1-Phospho-alpha-D-galacturonate; UDP-4-dehydro-6-deoxy-D-glucose; N-Acetyl-D-mannosamine 6-phosphate; CDP-4-dehydro-3,6-dideoxy-D-glucose; N-Acetyl-alpha-D-glucosamine 1-phosphate; UDP-N-acetyl-2-amino-2-deoxy-D-glucuronate; UDP-2-acetamido-4-dehydro-2,6-dideoxyglucose; UDP-2-acetamido-4-amino-2,4,6-trideoxy-alpha-D-glucose; UDP-N-acetyl-3-(1-carboxyvinyl)-D-glucosamine; D-Glucuronate 1-phosphate; D-Glucosaminide; alpha-D-Glucosamine 1-phosphate; UDP-N-acetyl-D-mannosaminouronate; N-Acetylneuraminate 9-phosphate; D-Galactosamine 6-phosphate; UDP-6-sulfoquinovose; UDP-N-acetyl-D-galactosaminuronic acid; GDP-L-gulose; UDP-L-Ara4N; UDP-L-Ara4FN; UDP-L-Ara4O; Undecaprenyl phosphate alpha-L-Ara4FN; Undecaprenyl phosphate alpha-L-Ara4N; alpha-D-Arabinopyranose 1-phosphate; N-Acetylmuramic acid 6-phosphate; GDP-D-arabinopyranose; CDP-4-dehydro-3,6-dideoxy-D-glucose epimer; CDP-ascarylose; UDP-4-keto-rhamnose; N-Acetyl-alpha-D-galactosamine 1-phosphate; UDP-L-arabinofuranose; UDP-2,3-diacetamido-2,3-dideoxy-alpha-D-glucuronate; UDP-2,3-diacetamido-2,3-dideoxy-alpha-D-mannuronate; 1,6-Anhydro-N-acetyl-beta-muramate; UDP-2-acetamido-2,6-dideoxy-beta-L-arabino-hexos-4-ulose; UDP-4-amino-4,6-dideoxy-N-acetyl-beta-L-altrosamine; UDP-2,4-bis(acetamido)-2,4,6-trideoxy-beta-L-altropyranose; 2,4-Bis(acetamido)-2,4,6-trideoxy-beta-L-altropyranose; Pseudaminic acid; CMP-pseudaminic acid; UDP-N,N'-diacetylbacillosamine; UDP-2-acetamido-3-amino-2,3-dideoxy-alpha-D-glucuronate; UDP-2-acetamido-2-deoxy-alpha-D-ribo-hex-3-uluronate; N,N'-Diacetyllegionaminate; CMP-N,N'-diacetyllegionaminate; 2,4-Diacetamido-2,4,6-trideoxy-D-mannopyranose; GDP-4-amino-4,6-dideoxy-alpha-D-mannose; GDP-4-acetamido-4,6-dideoxy-alpha-D-mannose; 3-Deoxy-D-glycero-D-galacto-non-2-ulopyranosonate; N-Acetylmuramic acid alpha-1-phosphate; 3-Deoxy-D-glycero-D-galacto-non-2-ulopyranosonate 9-phosphate; CMP-3-deoxy-D-glycero-D-galacto-non-2-ulopyranosonate; alpha-D-Galactosamine 1-phosphate

Modules complete in this genome:
* UDP-Glc biosynthesis, Glc => UDP-Glc (M00549)
* UDP-Gal biosynthesis, Gal => UDP-Gal (M00554)
* UDP-GlcNAc biosynthesis, prokaryotes, Fru-6P => UDP-GlcNAc (M00909)
* UDP-MurNAc biosynthesis, Fru-6P => UDP-MurNAc (M00995)
* UDP-GlcA/GalA biosynthesis, UDP-Glc => UDP-GlcA => UDP-GalA (M00999)
* UDP-Galf biosynthesis, UDP-Glc => UDP-Galf (M01004)
* GDP-Man biosynthesis, Fru-6P => GDP-Man (M01000)

Related pathways:
* Glycolysis / Gluconeogenesis; Pentose and glucuronate interconversions; Fructose and mannose metabolism; Galactose metabolism; Ascorbate and aldarate metabolism; Starch and sucrose metabolism; Polyketide sugar unit biosynthesis; Acarbose and validamycin biosynthesis; Lipopolysaccharide biosynthesis; Peptidoglycan biosynthesis
